Organism: Populus trichocarpa
Source: PlantGSEA

Genes (7):
Potri.001G393800, Potri.003G176300, Potri.005G069100, Potri.011G084100, Potri.011G112400, Potri.019G093400, Potri.T074400

Set: KEGG_9-CIS-EPOXYCAROTENOID_DIOXYGENASE
9-cis-epoxycarotenoid dioxygenase
